Lipoprotein biosynthesis (diacylglyceryl transfer) in Pseudoclavibacter caeni

Class: Protein modification. Proteins placed by automatic annotation (unreviewed entries).

Member: phosphatidylglycerol--prolipoprotein diacylglyceryl transferase (EC 2.5.1.145). Genes: lgt (F8O02_03310, A0A7C8BNQ1)
  L-cysteinyl-[prolipoprotein] + a 1,2-diacyl-sn-glycero-3-phospho-(1'-sn-glycerol) = an S-1,2-diacyl-sn-glyceryl-L-cysteinyl-[prolipoprotein] + sn-glycerol 1-phosphate + H(+) [RHEA:56712]
